EMBL GEMs Flavobacterium beibuense F44 8: Sterol Biosynthesis
Organism: Flavobacterium beibuense F44 8
3 reactions and 1 gene.
The model file names no subsystems; reactions are grouped by the subsystem or pathway that their identifiers have in BiGG, VMH, KEGG or MetaCyc, so a group may be only a fragment of its pathway.

reaction | equation | compartment | EC | gene rule | PMID
Mevalonate kinase  atp | ATP + R Mevalonate -> ADP + H+ + R 5 Phosphomevalonate | cytosol | 2.7.1.36 | - | -
Phosphomevalonate kinase | ATP + R 5 Phosphomevalonate -> ADP + R 5 Diphosphomevalonate | cytosol | 2.7.4.2 | - | -
Diphosphomevalonate decarboxylase | ATP + R 5 Diphosphomevalonate -> ADP + CO2 + Isopentenyl diphosphate + Phosphate | cytosol | 4.1.1.33 | WP_035135973.1 | -